L-phenylalanine biosynthesis in Streptosporangium becharense

Class: Amino-acid biosynthesis. Proteins placed by automatic annotation (unreviewed entries).

Sub-pathway: phenylpyruvate from prephenate
Step 1 of 1: prephenate dehydratase (EC 4.2.1.51). Genes: pheA (F4562_003266, A0A7W9IG94)
  prephenate + H(+) = 3-phenylpyruvate + CO2 + H2O [RHEA:21648]
